Organism: Litoreibacter albidus. Proteins placed by automatic annotation (unreviewed entries).

Sub-pathway: L-glutamate from L-proline
Step 2 of 2: L-glutamate gamma-semialdehyde dehydrogenase (EC 1.2.1.88); proline dehydrogenase (EC 1.5.5.2). Genes: SAMN04488001_0425 (A0A1H2RA35)
  L-glutamate 5-semialdehyde + NAD(+) + H2O = L-glutamate + NADH + 2 H(+) [RHEA:30235]
  L-proline + a quinone = (S)-1-pyrroline-5-carboxylate + a quinol + H(+) [RHEA:23784]

Pathway: L-proline degradation into L-glutamate (amino-acid degradation) in Litoreibacter albidus.
